# D-Amino acid metabolism - Aquila chrysaetos chrysaetos (golden eagle)
KEGG pathway achc00470
Organism: Aquila chrysaetos chrysaetos (golden eagle) (Eukaryotes > Animals > Birds > Accipitriformes)
Projected from a reference pathway through KEGG orthologs, so not all of it need apply to this organism.
Class: Metabolism > Metabolism of other amino acids

## Reactions
  cis-4-Hydroxy-D-proline => 1-Pyrroline-4-hydroxy-2-carboxylate. cis-4-Hydroxy-D-proline + Oxygen <=> 1-Pyrroline-4-hydroxy-2-carboxylate + Hydrogen peroxide (R04221, EC 1.4.3.3). Catalysed by D-amino-acid oxidase: DAO (115346439).
  D-Ornithine => 5-Amino-2-oxopentanoic acid. D-Ornithine + H2O + Oxygen <=> 5-Amino-2-oxopentanoic acid + Ammonia + Hydrogen peroxide (R02457, EC 1.4.3.3). Catalysed by D-amino-acid oxidase: DAO.
  D-Arginine => 5-Guanidino-2-oxopentanoate. D-Arginine + H2O + Oxygen <=> 5-Guanidino-2-oxopentanoate + Ammonia + Hydrogen peroxide (R02923, EC 1.4.3.3). Catalysed by D-amino-acid oxidase: DAO.
  D-Aspartate => Oxaloacetate. D-Aspartate + H2O + Oxygen <=> Oxaloacetate + Ammonia + Hydrogen peroxide (R00359, EC 1.4.3.1). Catalysed by D-aspartate oxidase: DDO (115338158).
  D-Glutamine => D-Glutamate. D-Glutamine + H2O <=> D-Glutamate + Ammonia (R01579, EC 3.5.1.2). Catalysed by glutaminase: GLS (115342512).
  D-Glutamate => 5-Oxo-D-proline. D-Glutamate <=> 5-Oxo-D-proline + H2O (R01583, EC 4.2.1.48). Catalysed by D-glutamate cyclase: DGLUCY (115333825).
  L-Serine <=> D-Serine (R00589, EC 5.1.1.18). Catalysed by serine racemase: SRR (115347427).
  D-Serine <=> Pyruvate. D-Serine <=> Pyruvate + Ammonia (R00221, EC 4.3.1.18). Catalysed by D-serine ammonia-lyase: 115339856.
  D-Proline => 1-Pyrroline-2-carboxylate. D-Proline + Oxygen <=> 1-Pyrroline-2-carboxylate + Hydrogen peroxide (R02894, EC 1.4.3.3). Catalysed by D-amino-acid oxidase: DAO.
